Organism: Staphylococcus argensis. Proteins placed by automatic annotation (unreviewed entries).

Other members. Genes: CD039_05640 (A0A2K4FG12)

Pathway: acetoin degradation (ketone degradation) in Staphylococcus argensis.
